N(7)-methylguanine-tRNA biosynthesis in Bacillus thuringiensis

Class: tRNA modification. Proteins placed by automatic annotation (unreviewed entries).

Member: tRNA (guanine(46)-N(7))-methyltransferase (EC 2.1.1.33). Genes: trmB (CAB88_24180, A0A0K0QJC5)
  guanosine(46) in tRNA + S-adenosyl-L-methionine = N(7)-methylguanosine(46) in tRNA + S-adenosyl-L-homocysteine [RHEA:42708]
